Polyketide sugar unit biosynthesis - Trinickia caryophylli
KEGG pathway tcar00523
Organism: Trinickia caryophylli (Prokaryotes > Bacteria > Betaproteobacteria > Trinickia)
The steps and any description are KEGG's general ones. This genome's genes are matched to them by orthology.
Class: Metabolism > Metabolism of terpenoids and polyketides

[dTDP-L-Rha biosynthesis, Glc-1P => dTDP-L-Rha (module M00793, complete in this genome)]
Step 1: D-Glucose 1-phosphate => dTDP-glucose. dTTP + D-Glucose 1-phosphate <=> Diphosphate + dTDP-glucose (R02328, EC 2.7.7.24). Catalysed by glucose-1-phosphate thymidylyltransferase: rfbA (U0034_05035).
Step 2: dTDP-glucose => dTDP-4-oxo-6-deoxy-D-glucose. dTDP-glucose <=> dTDP-4-oxo-6-deoxy-D-glucose + H2O (R06513, EC 4.2.1.46). Catalysed by dTDP-glucose 4,6-dehydratase: rfbB (U0034_05040).
Step 3: dTDP-4-oxo-6-deoxy-D-glucose <=> dTDP-4-dehydro-beta-L-rhamnose (R06514, EC 5.1.3.13). Catalysed by dTDP-4-dehydrorhamnose 3,5-epimerase: rfbC (U0034_05030).
Step 4: dTDP-4-dehydro-beta-L-rhamnose => dTDP-L-rhamnose. dTDP-L-rhamnose + NADP+ <=> dTDP-4-dehydro-beta-L-rhamnose + NADPH + H+ (R02777, EC 1.1.1.133). Catalysed by dTDP-4-dehydrorhamnose reductase: U0034_03500, rfbD (U0034_05025).

[Modules complete in this genome]
dTDP-L-Rha biosynthesis, Glc-1P => dTDP-L-Rha (M00793)
